Organism: Chlamydomonas reinhardtii
Source: MapMan bin assignment (MapMan 3, JGI v5.5)

Genes assigned to this bin (1):
- CHLRE_16g668200v5 (uncharacterized protein)

MapMan bin: RNA > regulation of transcription > putative transcription regulator;RNA > regulation of transcription > PHD finger transcription factor
Parent bin: RNA > regulation of transcription > putative transcription regulator;RNA > regulation of transcription
